Protein translocation > mitochondrion > outer mitochondrion membrane SAM insertion system
Cenchrus purpureus, MapMan bin assignment (PLAZA 5.0)

Identifier: 23.2.2
Parent bin: Protein translocation > mitochondrion
Child terms with annotated genes: Protein translocation > mitochondrion > outer mitochondrion membrane SAM insertion system > component SAM/Tob55 (8); Protein translocation > mitochondrion > outer mitochondrion membrane SAM insertion system > component Metaxin (3)

Protein translocation > mitochondrion > outer mitochondrion membrane SAM insertion system > component SAM/Tob55 (8):
GWHGAORA003286, GWHGAORA005708, GWHGAORA010840, GWHGAORA031101, GWHGAORA038248, GWHGAORA040266, GWHGAORA043150, GWHGAORA045331

Protein translocation > mitochondrion > outer mitochondrion membrane SAM insertion system > component Metaxin (3):
GWHGAORA017199 GWHGAORA053448 GWHGAORA053453
